DTTP biosynthesis in Aegithalos caudatus

Class: Pyrimidine metabolism. Proteins placed by automatic annotation (unreviewed entries).

Member: thymidylate synthase (EC 2.1.1.45). Genes: Tyms (AEGCAU_R00867, A0A850XVY2)
  dUMP + (6R)-5,10-methylene-5,6,7,8-tetrahydrofolate = 7,8-dihydrofolate + dTMP [RHEA:12104]
